Organism: Rattus norvegicus (translated from human by orthology)

Regulation collected from pathway and interaction resources:
Phosphorylation at Ser177 by Tnik [PhosphoSite, REACH, SIGNOR; PMID 20530691, 33291655]

Target: NP+001177981
Identifier: NP_001177981